Coenzyme A biosynthesis in Henriciella mobilis

Class: Cofactor biosynthesis. Proteins placed by automatic annotation (unreviewed entries).

Sub-pathway: CoA from (R)-pantothenate
Step 1 of 5: pantothenate kinase (EC 2.7.1.33). Genes: coaX (D1223_11730, A0A399R9K1)
  (R)-pantothenate + ATP = (R)-4'-phosphopantothenate + ADP + H(+) [RHEA:16373]
Step 3 of 5: phosphopantothenoylcysteine decarboxylase (EC 4.1.1.36); phosphopantothenate--cysteine ligase (CTP) (EC 6.3.2.5). Genes: coaBC (D1223_00330, A0A399RQT3)
  N-[(R)-4-phosphopantothenoyl]-L-cysteine + H(+) = (R)-4'-phosphopantetheine + CO2 [RHEA:16793]
  (R)-4'-phosphopantothenate + L-cysteine + CTP = N-[(R)-4-phosphopantothenoyl]-L-cysteine + CMP + diphosphate + H(+) [RHEA:19397]
Step 4 of 5: pantetheine-phosphate adenylyltransferase (EC 2.7.7.3). Genes: coaD (D1223_13555, A0A399RFM5)
  (R)-4'-phosphopantetheine + ATP + H(+) = 3'-dephospho-CoA + diphosphate [RHEA:19801]
Step 5 of 5: dephospho-CoA kinase (EC 2.7.1.24). Genes: coaE (D1223_06900, A0A399RIC4)
  3'-dephospho-CoA + ATP = ADP + CoA + H(+) [RHEA:18245]

Not placed at a step:
Other members. Genes: D1223_13580 (A0A399RCJ0)
